699041.3 (emmamglass/ProbioticsAndWomensHealth): Arginine and proline metabolism
Organism: Corynebacterium hindlerae
23 reactions and 22 genes.
The model file names no subsystems; reactions are grouped by the subsystem or pathway that their identifiers have in BiGG, VMH, KEGG or MetaCyc, so a group may be only a fragment of its pathway.
Gene identifiers with a prefix, such as csp:WM42_0722, appear to be sequence matches in KEGG and can belong to other species.

reaction | equation | compartment | EC | gene rule | PMID
Putrescine:oxygen oxidoreductase (deaminating) | Putrescine + H2O + O2 → NH3 + H2O2 + 4-Aminobutanal | cytosol | 1.4.3.10, 1.4.3.22 | csp:WM42_0722 | -
4-Aminobutyraldehyde:NAD+ oxidoreductase | H2O + NADP + 4-Aminobutanal ⇌ NADPH + 2 H+ + GABA | cytosol | 1.2.1.3 | bme:BMEII0141 | -
1-pyrroline dehydrogenase | H2O + NAD + 4-Aminobutanal ⇌ NADH + 2 H+ + GABA | cytosol | 1.2.1.-, 1.2.1.19, 1.2.1.3 | bme:BMEII0141 | -
L-erythro-4-Hydroxyglutamate:NAD+ oxidoreductase | 4-Hydroxy-L-glutamate + NADH + 2 H+ ⇌ L-4-Hydroxyglutamatesemialdehyde + H2O + NAD | cytosol | 1.5.1.12, 1.5.99.8 | cei:CEPID_02625 | -
4-Guanidinobutanamide amidohydrolase | 4-Guanidinobutanamide + H2O → 4-Guanidinobutanoate + NH3 | cytosol | 3.5.1.4 | cmd:B841_12100 or mvq:MYVA_1393 or lagg:B0E33_10030 or cva:CVAR_1317 | -
2-N-acetyl-L-ornithine:2-oxoglutarate 5-aminotransferase | 2-Oxoglutarate + N-Acetylornithine ⇌ L-Glutamate + 2-Acetamido-5-oxopentanoate | cytosol | 2.6.1.11 | cei:CEPID_05840 | -
ATP-L-glutamate 5-phosphotransferase | ATP + L-Glutamate ⇌ L-Glutamyl 5-phosphate + ADP | cytosol | 2.7.2.11 | cei:CEPID_09650 | -
Glutamate-5-Semialdehyde Dehydrogenase, Glyoxysome | NADPH + H+ + L-Glutamyl 5-phosphate → NADP + Phosphate + L-Glutamate5-semialdehyde | cytosol | 1.2.1.41 | cted:CTEST_09870 | -
L-Glutamate 5-semialdehyde:NAD+ oxidoreductase | L-Glutamate5-semialdehyde + H2O + NAD ⇌ NADH + L-Glutamate + 2 H+ | cytosol | 1.2.1.88, 1.5.1.12 | cei:CEPID_02625 | -
2-N-acetyl-L-ornithine:L-glutamate N-acetyltransferase | N-Acetylornithine + L-Glutamate ⇌ Ornithine + N-Acetyl-L-glutamate | cytosol | 2.3.1.35 | cei:CEPID_05830 | -
Carbamoyl-phosphate:L-ornithine carbamoyltransferase | Carbamoylphosphate + Ornithine → Phosphate + H+ + Citrulline | cytosol | 2.1.3.3 | cvt:B843_06600 | -
L-Ornithine Ammonia-Lyase (Cyclizing; L-Proline-Forming) | Ornithine → L-Proline + NH3 | cytosol | 4.3.1.12 | car:cauri_1343 | -
1-pyrroline-5-carboxylate reductase | NADP + L-Proline ⇌ NADPH + 2 H+ + 1-Pyrroline-5-carboxylate | cytosol | 1.5.1.2 | cei:CEPID_11120 | -
1-pyrroline-5-carboxylate reductase | NAD + L-Proline ⇌ NADH + 2 H+ + 1-Pyrroline-5-carboxylate | cytosol | 1.5.1.2 | cei:CEPID_11120 | -
Proline Racemase | L-Proline → D-Proline | cytosol | 5.1.1.4 | hdi:HDIA_0807 | -
ACETYLGLUTKIN-RXN | ATP + N-Acetyl-L-glutamate ⇌ ADP + n-acetylglutamyl-phosphate | cytosol | 2.7.2.8 | cei:CEPID_05835 | -
N-Acetyl-G-Glutamyl-Phosphate Reductase, Irreversible, Mitochondrial | n-acetylglutamyl-phosphate + NADPH + H+ ⇌ 2-Acetamido-5-oxopentanoate + NADP + Phosphate | cytosol | 1.2.1.38 | cgs:C624_07775 | -
Amino-Acid N-Acetyltransferase | Acetyl-CoA + L-Glutamate → CoA + H+ + N-Acetyl-L-glutamate | cytosol | 2.3.1.1 | cei:CEPID_05830 or ack:C380_10585 or cei:CEPID_10955 | -
L-erythro-4-Hydroxyglutamate:2-oxoglutarate aminotransferase | (2S,4R)-2-amino-4-hydroxypentanedioate + 2-Oxoglutarate ⇌ (2R)-2-hydroxy-4-oxopentanedioate + L-Glutamate | cytosol | 2.6.1.1, 2.6.1.23 | pmut:DPM13_18890 | -
HPROa | trans-4-Hydroxy-L-proline + NAD ⇌ 3-Hydroxy-L-1-pyrroline-5-carboxylate + NADH + 2 H+ | cytosol | 1.5.1.2 | cei:CEPID_11120 | -
L-hydroxyproline dehydrogenase (NADP) | NADP + trans-4-Hydroxy-L-proline ⇌ NADPH + 2 H+ + 3-Hydroxy-L-1-pyrroline-5-carboxylate | cytosol | 1.5.1.2 | cei:CEPID_11120 | -
N4-Acetylaminobutanal:NAD+ oxidoreductase | N4-Acetylaminobutanal + H2O + NAD ⇌ 4-Acetamidobutanoate + NADH + 2 H+ | cytosol | 1.2.1.3 | bme:BMEII0141 | -
Urea-1-carboxylate amidohydrolase | Allophanate + H2O + 3 H+ → 2 CO2 + 2 NH3 | cytosol | 3.5.1.54 | acb:A1S_1269 or ndp:E2C04_14660 | -